Dioxin degradation - Streptomyces vietnamensis
KEGG pathway svt00621
Organism: Streptomyces vietnamensis (Prokaryotes > Bacteria > Actinomycetota > Streptomyces)
Genes are placed on KEGG's reference pathway by orthology. The organism may not use every step.
Class: Metabolism > Xenobiotics biodegradation and metabolism

Dioxins and dioxin-like compounds, including PCDDs, PCDFs and PCBs, are persistent organic pollutants (POPs) that are resistant to environmental degradation. However, POPs can be degraded by certain microorganisms with acquisition of a novel set of enzymes, such as biphenyl degradation by Paraburkholderia xenovorans LB400 involving four novel enzymes encoded in operon-like structures. DDT, another POP, and carbazol are also known to be degraded in similar pathways.

## Reactions
  2-Hydroxy-2,4-pentadienoate => 4-Hydroxy-2-oxopentanoate. 2-Hydroxy-2,4-pentadienoate + H2O <=> 4-Hydroxy-2-oxopentanoate (R02601, EC 4.2.1.80). Catalysed by 2-keto-4-pentenoate hydratase: SVTN_35855.
  4-Hydroxy-2-oxopentanoate => Pyruvate + Acetaldehyde. Acetaldehyde + Pyruvate <=> 4-Hydroxy-2-oxopentanoate (R00750, EC 4.1.3.39). Catalysed by 4-hydroxy 2-oxovalerate aldolase: SVTN_17135, SVTN_35865.
  Acetaldehyde => Acetyl-CoA. Acetaldehyde + CoA + NAD+ <=> Acetyl-CoA + NADH + H+ (R00228, EC 1.2.1.10). Catalysed by acetaldehyde dehydrogenase: SVTN_35860.
